A KEGG organism pathway
Organism: Thermoleptolyngbya oregonensis (Prokaryotes > Bacteria > Cyanobacteriota > Thermoleptolyngbya)
The steps and any description are KEGG's general ones. This genome's genes are matched to them by orthology.

Reactions:
  3-Hydroxyanthranilate => Cinnavalininate. 2 3-Hydroxyanthranilate + 4 Oxygen <=> Cinnavalininate + 2 Superoxide + 2 Hydrogen peroxide + 2 H+ (R02670, EC 1.11.1.21). Catalysed by catalase-peroxidase: katG (HNI00_13875).
  (Indol-3-yl)acetamide => Indole-3-acetate. (Indol-3-yl)acetamide + H2O <=> Indole-3-acetate + Ammonia (R03096, EC 3.5.1.4). Catalysed by amidase: HNI00_21295.
  3-Indoleacetonitrile => Indole-3-acetate. 3-Indoleacetonitrile + 2 H2O <=> Indole-3-acetate + Ammonia (R03093, EC 3.5.5.1). Catalysed by nitrilase: HNI00_21555.
  3-Hydroxykynurenamine => 4,8-Dihydroxyquinoline. 3-Hydroxykynurenamine + Oxygen <=> 4,8-Dihydroxyquinoline + Ammonia + Hydrogen peroxide (R04907, EC 1.4.3.4). Catalysed by monoamine oxidase: HNI00_10005.
  2-Oxoadipate => Glutaryl-CoA. 2-Oxoadipate + CoA + NAD+ <=> Glutaryl-CoA + CO2 + NADH + H+ (R01933, EC 1.2.1.-). Catalysed by dihydrolipoyl dehydrogenase: lpdA (HNI00_19005).
  5-Hydroxykynurenamine => 4,6-Dihydroxyquinoline. 5-Hydroxykynurenamine + H2O + Oxygen <=> 4,6-Dihydroxyquinoline + Ammonia + Hydrogen peroxide + H2O (R04908, EC 1.4.3.4). Catalysed by monoamine oxidase: HNI00_10005.
  Serotonin => 5-Hydroxyindoleacetaldehyde. Serotonin + H2O + Oxygen <=> 5-Hydroxyindoleacetaldehyde + Ammonia + Hydrogen peroxide (R02908, EC 1.4.3.4). Catalysed by monoamine oxidase: HNI00_10005.
  Tryptamine => Indole-3-acetaldehyde. Tryptamine + H2O + Oxygen <=> Indole-3-acetaldehyde + Ammonia + Hydrogen peroxide (R02173, EC 1.4.3.4). Catalysed by monoamine oxidase: HNI00_10005.

Compounds on the reference map, across all species:
Acetyl-CoA; L-Tryptophan; Anthranilate; 2-Oxoadipate; L-Kynurenine; Indolepyruvate; Acetoacetyl-CoA; Tryptamine; Indole; Glutaryl-CoA; 3-Hydroxyanthranilate; Indole-3-acetaldehyde; 5-Hydroxy-L-tryptophan; Serotonin; Crotonoyl-CoA; Indole-3-acetate; Indole-3-ethanol; N-Acetylserotonin; 7,8-Dihydroxykynurenate; (S)-3-Hydroxybutanoyl-CoA; 7,8-Dihydro-7,8-dihydroxykynurenate; 4-(2-Aminophenyl)-2,4-dioxobutanoate; Melatonin; 4-Hydroxy-2-quinolinecarboxylic acid; 2-Aminophenol; 2-Aminophenoxazin-3-one; N-Acetylisatin; 2-Aminomuconate; N-Acetylindoxyl; Xanthurenic acid; (Indol-3-yl)acetamide; L-Formylkynurenine; 2,3-Dihydroxyindole; Indole-3-acetaldehyde oxime; 3-Indoleacetonitrile; 3-Hydroxy-L-kynurenine; (Indol-3-yl)glycolaldehyde; gamma-Oxalocrotonate; 2-Formylaminobenzaldehyde; Quinolinate; 2-Aminomuconate semialdehyde; 2-Amino-3-carboxymuconate semialdehyde; 5-Hydroxyindoleacetaldehyde; 5-Hydroxyindoleacetate; 3-Hydroxykynurenamine; 4,8-Dihydroxyquinoline; 5-Hydroxykynurenamine; 4,6-Dihydroxyquinoline; Cinnavalininate; 5-(3'-Carboxy-3'-oxopropenyl)-4,6-dihydroxypicolinate; Formyl-N-acetyl-5-methoxykynurenamine; 6-Hydroxymelatonin; 3-Methylindolepyruvate; 4-(2-Amino-3-hydroxyphenyl)-2,4-dioxobutanoate; 5-Hydroxyindolepyruvate; Formyl-5-hydroxykynurenamine; 5-Hydroxy-N-formylkynurenine; 5-Hydroxykynurenine; 4-(2-Amino-5-hydroxyphenyl)-2,4-dioxobutanoate; Formylanthranilate; 5-(2'-Formylethyl)-4,6-dihydroxypicolinate; 5-(2'-Carboxyethyl)-4,6-dihydroxypicolinate; 5-(3'-Carboxy-3'-oxopropyl)-4,6-dihydroxypicolinate; Indoxyl; 5-Methoxytryptamine; 5-Methoxyindoleacetate; 6-Hydroxykynurenate; 8-Methoxykynurenate; 3-Methoxyanthranilate; 5-Hydroxyindoleacetylglycine; 3-Methyldioxyindole; 2-Formaminobenzoylacetate; Glucobrassicin; N-Methylserotonin; N-Methyltryptamine; Skatole; Picolinic acid; Indolylmethylthiohydroximate; Indolylmethyl-desulfoglucosinolate; S-(Indolylmethylthiohydroximoyl)-L-cysteine; N-Hydroxyl-tryptamine; (R)-(Indol-3-yl)lactate; 2-Oxoindole-3-acetate; Didemethylasterriquinone D

Name of this pathway: Tryptophan metabolism - Thermoleptolyngbya oregonensis
KEGG pathway tog00380
Class: Metabolism > Amino acid metabolism

Related pathways:
  Glycolysis / Gluconeogenesis; Phenylalanine, tyrosine and tryptophan biosynthesis; Aminobenzoate degradation; Nicotinate and nicotinamide metabolism
